# Valine, leucine and isoleucine biosynthesis - Corynebacterium frankenforstense
KEGG pathway cfk00290
Organism: Corynebacterium frankenforstense (Prokaryotes > Bacteria > Actinomycetota > Corynebacterium)
The steps and any description are KEGG's general ones. This genome's genes are matched to them by orthology.
Class: Metabolism > Amino acid metabolism

Leucine biosynthesis, 2-oxoisovalerate => 2-oxoisocaproate (module M00432, complete in this genome)
Step 1: 3-Methyl-2-oxobutanoic acid + Acetyl-CoA => alpha-Isopropylmalate. alpha-Isopropylmalate + CoA <=> Acetyl-CoA + 3-Methyl-2-oxobutanoic acid + H2O (R01213, EC 2.3.3.13). Catalysed by 2-isopropylmalate synthase: CFRA_01075.
Step 2: alpha-Isopropylmalate <=> (2R,3S)-3-Isopropylmalate. alpha-Isopropylmalate <=> 2-Isopropylmaleate + H2O (R03968, EC 4.2.1.33). Catalysed by 3-isopropylmalate/(R)-2-methylmalate dehydratase large subunit: CFRA_06505; 3-isopropylmalate/(R)-2-methylmalate dehydratase small subunit: CFRA_06500. Then: (2R,3S)-3-Isopropylmalate <=> 2-Isopropylmaleate + H2O (R04001, EC 4.2.1.33). Catalysed by 3-isopropylmalate/(R)-2-methylmalate dehydratase large subunit: CFRA_06505; 3-isopropylmalate/(R)-2-methylmalate dehydratase small subunit: CFRA_06500.
Step 3: (2R,3S)-3-Isopropylmalate => 4-Methyl-2-oxopentanoate. (2R,3S)-3-Isopropylmalate + NAD+ <=> (2S)-2-Isopropyl-3-oxosuccinate + NADH + H+ (R04426, EC 1.1.1.85). Catalysed by 3-isopropylmalate dehydrogenase: CFRA_06590. Then: 4-Methyl-2-oxopentanoate + CO2 <=> (2S)-2-Isopropyl-3-oxosuccinate (R01652). Non-enzymatic.

Valine/isoleucine biosynthesis, pyruvate => valine / 2-oxobutanoate => isoleucine (module M00019, partly present)
Step 1: Pyruvate => (S)-2-Acetolactate. (S)-2-Acetolactate + CO2 <=> 2 Pyruvate (R00226, EC 2.2.1.6). Catalysed by acetolactate synthase I/III small subunit: CFRA_06620.
Step 2: (S)-2-Acetolactate <=> 3-Hydroxy-3-methyl-2-oxobutanoic acid (R05071, EC 1.1.1.86). Catalysed by ketol-acid reductoisomerase: CFRA_06615.
Step 3: 3-Hydroxy-3-methyl-2-oxobutanoic acid <=> (R)-2,3-Dihydroxy-3-methylbutanoate. (R)-2,3-Dihydroxy-3-methylbutanoate + NADP+ <=> 3-Hydroxy-3-methyl-2-oxobutanoic acid + NADPH + H+ (R04440, EC 1.1.1.86). Catalysed by ketol-acid reductoisomerase: CFRA_06615.
* Alternative to steps 2-3: (S)-2-Acetolactate => (R)-2,3-Dihydroxy-3-methylbutanoate. (R)-2,3-Dihydroxy-3-methylbutanoate + NADP+ <=> (S)-2-Acetolactate + NADPH + H+ (R04439, EC 1.1.1.86). Catalysed by ketol-acid reductoisomerase: CFRA_06615.
Step 4: (R)-2,3-Dihydroxy-3-methylbutanoate => 3-Methyl-2-oxobutanoic acid. (R)-2,3-Dihydroxy-3-methylbutanoate <=> 3-Methyl-2-oxobutanoic acid + H2O (R04441, EC 4.2.1.9). Catalysed by dihydroxy-acid dehydratase: CFRA_06640.
Step 5: 3-Methyl-2-oxobutanoic acid => L-Valine. L-Valine + 2-Oxoglutarate <=> 3-Methyl-2-oxobutanoic acid + L-Glutamate (R01214, EC 2.6.1.42). Catalysed by branched-chain amino acid aminotransferase: CFRA_08270.
Step 6: New starting compound: 2-Oxobutanoate => (S)-2-Aceto-2-hydroxybutanoate. Pyruvate + 2-Oxobutanoate <=> (S)-2-Aceto-2-hydroxybutanoate + CO2 (R08648, EC 2.2.1.6). Catalysed by acetolactate synthase I/III small subunit: CFRA_06620.
Step 7: (S)-2-Aceto-2-hydroxybutanoate <=> (R)-3-Hydroxy-3-methyl-2-oxopentanoate (R05069, EC 1.1.1.86). Catalysed by ketol-acid reductoisomerase: CFRA_06615.
Step 8: (R)-3-Hydroxy-3-methyl-2-oxopentanoate <=> (R)-2,3-Dihydroxy-3-methylpentanoate. (R)-2,3-Dihydroxy-3-methylpentanoate + NADP+ <=> (R)-3-Hydroxy-3-methyl-2-oxopentanoate + NADPH + H+ (R05068, EC 1.1.1.86). Catalysed by ketol-acid reductoisomerase: CFRA_06615.
Step 9: (R)-2,3-Dihydroxy-3-methylpentanoate => (S)-3-Methyl-2-oxopentanoic acid. (R)-2,3-Dihydroxy-3-methylpentanoate <=> (S)-3-Methyl-2-oxopentanoic acid + H2O (R05070, EC 4.2.1.9). Catalysed by dihydroxy-acid dehydratase: CFRA_06640.
Step 10: (S)-3-Methyl-2-oxopentanoic acid => L-Isoleucine. L-Isoleucine + 2-Oxoglutarate <=> (S)-3-Methyl-2-oxopentanoic acid + L-Glutamate (R02199, EC 2.6.1.42). Catalysed by branched-chain amino acid aminotransferase: CFRA_08270.

Isoleucine biosynthesis, pyruvate => 2-oxobutanoate (module M00535, partly present)
Step 1: Pyruvate => (R)-2-Methylmalate. Reaction R07399. No gene is listed for this step.
Step 2: (R)-2-Methylmalate => 2-Methylmaleate. (R)-2-Methylmalate <=> 2-Methylmaleate + H2O (R03896, EC 4.2.1.35). Catalysed by 3-isopropylmalate/(R)-2-methylmalate dehydratase large subunit: CFRA_06505; 3-isopropylmalate/(R)-2-methylmalate dehydratase small subunit: CFRA_06500.
Step 3: 2-Methylmaleate => D-erythro-3-Methylmalate. 2-Methylmaleate + H2O <=> D-erythro-3-Methylmalate (R03898, EC 4.2.1.35). Catalysed by 3-isopropylmalate/(R)-2-methylmalate dehydratase large subunit: CFRA_06505; 3-isopropylmalate/(R)-2-methylmalate dehydratase small subunit: CFRA_06500.
Step 4: D-erythro-3-Methylmalate => 2-Oxobutanoate. 2-Oxobutanoate + CO2 + NADH + H+ <=> D-erythro-3-Methylmalate + NAD+ (R00994, EC 1.1.1.85). Catalysed by 3-isopropylmalate dehydrogenase: CFRA_06590.

Further reactions
* L-Threonine => 2-Oxobutanoate. L-Threonine <=> 2-Oxobutanoate + Ammonia (R00996, EC 4.3.1.19). Catalysed by threonine dehydratase: CFRA_07920.
* 3-Methyl-2-oxobutanoic acid <=> L-Valine. L-Valine + Pyruvate <=> 3-Methyl-2-oxobutanoic acid + L-Alanine (R01215, EC 2.6.1.66). Catalysed by alanine-synthesizing transaminase: CFRA_10795.
* L-Leucine <=> 4-Methyl-2-oxopentanoate. L-Leucine + 2-Oxoglutarate <=> 4-Methyl-2-oxopentanoate + L-Glutamate (R01090, EC 2.6.1.42). Catalysed by branched-chain amino acid aminotransferase: CFRA_08270.

Modules complete in this genome
* Leucine biosynthesis, 2-oxoisovalerate => 2-oxoisocaproate (M00432)
